Organism: Domibacillus mangrovi. Proteins placed by automatic annotation (unreviewed entries).

Sub-pathway: 7,8-diaminononanoate from 8-amino-7-oxononanoate (SAM route)
Step 1 of 1: adenosylmethionine--8-amino-7-oxononanoate transaminase (EC 2.6.1.62). Genes: bioA (BLL40_02825, A0A1Q5P6F2)
  (8S)-8-amino-7-oxononanoate + S-adenosyl-L-methionine = S-adenosyl-4-methylsulfanyl-2-oxobutanoate + (7R,8S)-7,8-diammoniononanoate [RHEA:16861]

Sub-pathway: biotin from 7,8-diaminononanoate
Step 1 of 2: dethiobiotin synthase (EC 6.3.3.3). Genes: bioD (BLL40_02815, A0A1Q5P6Q4)
  (7R,8S)-7,8-diammoniononanoate + CO2 + ATP = (4R,5S)-dethiobiotin + ADP + phosphate + 3 H(+) [RHEA:15805]
  (7R,8S)-8-amino-7-(carboxyamino)nonanoate + ATP = (4R,5S)-dethiobiotin + ADP + phosphate + H(+) [RHEA:63684]
Step 2 of 2: biotin synthase (EC 2.8.1.6). Genes: bioB (BLL40_07870, A0A1Q5P321)
  (4R,5S)-dethiobiotin + (sulfur carrier)-SH + 2 reduced [2Fe-2S]-[ferredoxin] + 2 S-adenosyl-L-methionine = (sulfur carrier)-H + biotin + 2 5'-deoxyadenosine + 2 L-methionine + 2 oxidized [2Fe-2S]-[ferredoxin] [RHEA:22060]

Not placed at a step:
Member: 8-amino-7-oxononanoate synthase (EC 2.3.1.47). Genes: BLL40_02820 (A0A1Q5P6Y3)
  6-carboxyhexanoyl-[ACP] + L-alanine + H(+) = (8S)-8-amino-7-oxononanoate + holo-[ACP] + CO2 [RHEA:42288]

Pathway: biotin biosynthesis (cofactor biosynthesis) in Domibacillus mangrovi.
